Methane metabolism - Pseudofrankia inefficax
KEGG pathway fri00680
Organism: Pseudofrankia inefficax (Prokaryotes > Bacteria > Actinomycetota > Pseudofrankia)
Projected from a reference pathway through KEGG orthologs, so not all of it need apply to this organism.
Class: Metabolism > Energy metabolism

F420 biosynthesis, archaea (module M00378, partly present)
(1) 5-Amino-6-(1-D-ribitylamino)uracil => 5-Amino-5-(4-hydroxybenzyl)-6-(D-ribitylimino)-5,6-dihydrouracil. 5-Amino-6-(1-D-ribitylamino)uracil + L-Tyrosine + S-Adenosyl-L-methionine <=> 5-Amino-5-(4-hydroxybenzyl)-6-(D-ribitylimino)-5,6-dihydrouracil + Iminoglycine + L-Methionine + 5'-Deoxyadenosine (R12161, EC 2.5.1.147). Catalysed by FO synthase: FraEuI1c_6068.
(2) 5-Amino-5-(4-hydroxybenzyl)-6-(D-ribitylimino)-5,6-dihydrouracil => 7,8-Didemethyl-8-hydroxy-5-deazariboflavin. 5-Amino-5-(4-hydroxybenzyl)-6-(D-ribitylimino)-5,6-dihydrouracil + S-Adenosyl-L-methionine <=> 7,8-Didemethyl-8-hydroxy-5-deazariboflavin + Ammonia + L-Methionine + 5'-Deoxyadenosine (R12162, EC 4.3.1.32). Catalysed by FO synthase: FraEuI1c_6068.
(3) New starting compound: (2S)-2-Phospholactate => (2S)-Lactyl-2-diphospho-5'-guanosine. (2S)-2-Phospholactate + GTP <=> (2S)-Lactyl-2-diphospho-5'-guanosine + Diphosphate (R09397, EC 2.7.7.68). Catalysed by 2-phospho-L-lactate/phosphoenolpyruvate guanylyltransferase: FraEuI1c_1043.
(4) (2S)-Lactyl-2-diphospho-5'-guanosine + 7,8-Didemethyl-8-hydroxy-5-deazariboflavin => Coenzyme F420-0. 7,8-Didemethyl-8-hydroxy-5-deazariboflavin + (2S)-Lactyl-2-diphospho-5'-guanosine <=> Coenzyme F420-0 + GMP (R09398, EC 2.7.8.28). Catalysed by LPPG:FO 2-phospho-L-lactate transferase: FraEuI1c_6071.
(5) Coenzyme F420-0 => Coenzyme F420-1. Coenzyme F420-0 + GTP + L-Glutamate <=> Coenzyme F420-1 + GDP + Orthophosphate (R09399, EC 6.3.2.31). Catalysed by dehydro coenzyme F420 reductase / coenzyme F420-0:L-glutamate ligase / coenzyme F420-1:gamma-L-glutamate ligase: FraEuI1c_6072.
(6) Coenzyme F420-1 => Coenzyme F420. Coenzyme F420-1 + GTP + L-Glutamate <=> Coenzyme F420 + GDP + Orthophosphate (R09400, EC 6.3.2.34). Catalysed by dehydro coenzyme F420 reductase / coenzyme F420-0:L-glutamate ligase / coenzyme F420-1:gamma-L-glutamate ligase: FraEuI1c_6072.

Coenzyme M biosynthesis (module M00358, partly present)
(1) Phosphoenolpyruvate => (2R)-O-Phospho-3-sulfolactate. (2R)-O-Phospho-3-sulfolactate <=> Sulfite + Phosphoenolpyruvate (R07476, EC 4.4.1.19). Catalysed by phosphosulfolactate synthase: FraEuI1c_5954.
(2) (2R)-O-Phospho-3-sulfolactate => (2R)-3-Sulfolactate. (2R)-O-Phospho-3-sulfolactate + H2O <=> (2R)-3-Sulfolactate + Orthophosphate (R05789, EC 3.1.3.71). Catalysed by 2-phosphosulfolactate phosphatase: FraEuI1c_3697.
(3) (2R)-3-Sulfolactate => 3-Sulfopyruvate. (2R)-3-Sulfolactate + NAD+ <=> 3-Sulfopyruvate + NADH + H+ (R07136, EC 1.1.1.37). Catalysed by malate dehydrogenase: FraEuI1c_4622.
(4) 3-Sulfopyruvate => Sulfoacetaldehyde. Reaction R05774. No gene is listed for this step.
(5) Sulfoacetaldehyde => Coenzyme M. Reaction R09153. No gene is listed for this step.

Serine biosynthesis, glycerate-3P => serine (module M00020, partly present)
(1) 3-Phospho-D-glycerate => 3-Phosphonooxypyruvate. 3-Phospho-D-glycerate + NAD+ <=> 3-Phosphonooxypyruvate + NADH + H+ (R01513, EC 1.1.1.95). Catalysed by D-3-phosphoglycerate dehydrogenase / 2-oxoglutarate reductase: FraEuI1c_1016, FraEuI1c_3545, FraEuI1c_5629.
(2) 3-Phosphonooxypyruvate => O-Phospho-L-serine. O-Phospho-L-serine + 2-Oxoglutarate <=> 3-Phosphonooxypyruvate + L-Glutamate (R04173, EC 2.6.1.52). Catalysed by phosphoserine aminotransferase: FraEuI1c_7096.
(3) O-Phospho-L-serine => L-Serine. Reaction R00582. No gene is listed for this step.

Formaldehyde assimilation, ribulose monophosphate pathway (module M00345, partly present)
(1) D-Ribulose 5-phosphate + Formaldehyde => D-arabino-Hex-3-ulose 6-phosphate. Reaction R05338. No gene is listed for this step.
(2) D-arabino-Hex-3-ulose 6-phosphate => D-Fructose 6-phosphate. Reaction R05339. No gene is listed for this step.
(3) D-Fructose 6-phosphate => D-Fructose 1,6-bisphosphate. ATP + D-Fructose 6-phosphate <=> ADP + D-Fructose 1,6-bisphosphate (R00756, EC 2.7.1.11). Catalysed by 6-phosphofructokinase 1: FraEuI1c_4705; ATP-dependent phosphofructokinase / diphosphate-dependent phosphofructokinase: FraEuI1c_1820.
(4) D-Fructose 1,6-bisphosphate <=> D-Glyceraldehyde 3-phosphate. D-Fructose 1,6-bisphosphate <=> Glycerone phosphate + D-Glyceraldehyde 3-phosphate (R01068, EC 4.1.2.13). Catalysed by fructose-bisphosphate aldolase, class II: FraEuI1c_5586, FraEuI1c_0204.

Further reactions
Glycine => L-Serine. 5,10-Methylenetetrahydrofolate + Glycine + H2O <=> Tetrahydrofolate + L-Serine (R00945, EC 2.1.2.1). Catalysed by glycine hydroxymethyltransferase: FraEuI1c_5151.
2-Phospho-D-glycerate <=> Phosphoenolpyruvate. 2-Phospho-D-glycerate <=> Phosphoenolpyruvate + H2O (R00658, EC 4.2.1.11). Catalysed by enolase 1/2/3: FraEuI1c_0652.
Phosphoenolpyruvate => Oxaloacetate. Orthophosphate + Oxaloacetate <=> H2O + Phosphoenolpyruvate + CO2 (R00345, EC 4.1.1.31). Catalysed by phosphoenolpyruvate carboxylase: FraEuI1c_1878.
Oxaloacetate => (S)-Malate. (S)-Malate + NAD+ <=> Oxaloacetate + NADH + H+ (R00342, EC 1.1.1.37). Catalysed by malate dehydrogenase: FraEuI1c_4622.
5,10-Methylenetetrahydromethanopterin => 5-Methyl-5,6,7,8-tetrahydromethanopterin. 5,10-Methylenetetrahydromethanopterin + Reduced coenzyme F420 <=> 5-Methyl-5,6,7,8-tetrahydromethanopterin + Coenzyme F420 (R04464, EC 1.5.98.2). Catalysed by 5,10-methylenetetrahydromethanopterin reductase: FraEuI1c_3450, FraEuI1c_3839, FraEuI1c_2529.
Acetate <=> Acetyl phosphate. ATP + Acetate <=> ADP + Acetyl phosphate (R00315, EC 2.7.2.1). Catalysed by acetate kinase: FraEuI1c_1119.
Acetate <=> Acetyl-CoA. ATP + Acetate + CoA <=> AMP + Diphosphate + Acetyl-CoA (R00235, EC 6.2.1.1). Catalysed by acetyl-CoA synthetase: FraEuI1c_4076, FraEuI1c_4121, FraEuI1c_0980, FraEuI1c_3580.
D-Fructose 1,6-bisphosphate => D-Fructose 6-phosphate. D-Fructose 1,6-bisphosphate + H2O <=> D-Fructose 6-phosphate + Orthophosphate (R00762, EC 3.1.3.11). Catalysed by fructose-1,6-bisphosphatase II: FraEuI1c_0696.
L-Serine => 5,10-Methylenetetrahydromethanopterin. L-Serine + 5,6,7,8-Tetrahydromethanopterin <=> 5,10-Methylenetetrahydromethanopterin + Glycine + H2O (R09099, EC 2.1.2.1). Catalysed by glycine hydroxymethyltransferase: FraEuI1c_5151.
2-Phospho-D-glycerate <=> 3-Phospho-D-glycerate (R01518, EC 5.4.2.11). Catalysed by 2,3-bisphosphoglycerate-dependent phosphoglycerate mutase: FraEuI1c_6326.
Phosphoenolpyruvate => Enolpyruvoyl-2-diphospho-5'-guanosine. Phosphoenolpyruvate + GTP <=> Enolpyruvoyl-2-diphospho-5'-guanosine + Diphosphate (R12646, EC 2.7.7.105). Catalysed by 2-phospho-L-lactate/phosphoenolpyruvate guanylyltransferase: FraEuI1c_1043.
Enolpyruvoyl-2-diphospho-5'-guanosine + 7,8-Didemethyl-8-hydroxy-5-deazariboflavin => Dehydro coenzyme F420-0. Enolpyruvoyl-2-diphospho-5'-guanosine + 7,8-Didemethyl-8-hydroxy-5-deazariboflavin <=> GMP + Dehydro coenzyme F420-0 (R12648, EC 2.7.8.28). Catalysed by LPPG:FO 2-phospho-L-lactate transferase: FraEuI1c_6071.
Dehydro coenzyme F420-0 => Coenzyme F420-0. Coenzyme F420-0 + FMN <=> Dehydro coenzyme F420-0 + Reduced FMN (R12720, EC 1.3.8.17). Catalysed by dehydro coenzyme F420 reductase / coenzyme F420-0:L-glutamate ligase / coenzyme F420-1:gamma-L-glutamate ligase: FraEuI1c_6072.
Formate => CO2. Formate + NAD+ <=> H+ + CO2 + NADH (R00519, EC 1.17.1.9). Catalysed by formate dehydrogenase subunit gamma: FraEuI1c_6821.
S-(Hydroxymethyl)glutathione => S-Formylglutathione. S-(Hydroxymethyl)glutathione + NAD+ <=> S-Formylglutathione + NADH + H+ (R06983, EC 1.1.1.284). Catalysed by S-(hydroxymethyl)glutathione dehydrogenase / alcohol dehydrogenase: FraEuI1c_5462, FraEuI1c_3326.
Methylamine => N-Methyl-L-glutamate. Methylamine + L-Glutamate <=> Ammonia + N-Methyl-L-glutamate (R01586, EC 2.1.1.21). Catalysed by methylamine---glutamate N-methyltransferase subunit A: FraEuI1c_5162; methylamine---glutamate N-methyltransferase subunit B: FraEuI1c_5163; methylamine---glutamate N-methyltransferase subunit C: FraEuI1c_5164, FraEuI1c_6620.
